# Staphylococcus lugdunensis SL117

Carbohydrate-active enzymes of this genome, by CAZy family (locus or protein name [GenBank protein]).
Taxonomy ID: 28035
Lineage: cellular organisms; Bacteria; Bacillati; Bacillota; Bacilli; Caryophanales; Staphylococcaceae; Staphylococcus
Glycoside Hydrolases (GH) in 18 proteins; GlycosylTransferases (GT) in 23 proteins; Carbohydrate Esterases (CE) in 2 proteins; Carbohydrate-Binding Modules (CBM) in 5 proteins

GH1 (2): FO457_03375 (LacG) [QEX30767.1]; FO457_00880 [QEX30288.1]
GH13 (2): FO457_11290 (TreC) [QEX32208.1]; FO457_06210 [QEX32520.1]
GH20 (1): FO457_11960 [QEX32336.1]
GH25 (1): FO457_11575 [QEX32263.1]
GH32 (2): FO457_04100 [QEX30894.1]; FO457_11700 [QEX32287.1]
GH73 (7): FO457_00510 [QEX30215.1]; FO457_03345 [QEX30762.1]; FO457_02590 [QEX30617.1]; FO457_04975 [QEX31030.1]; FO457_12330 [QEX32398.1]; FO457_08285 [QEX31654.1]; FO457_10300 [QEX32040.1]
GH170 (1): FO457_02555 [QEX30610.1]
GHnc (2): FO457_01080 [QEX30328.1]; FO457_03830 [QEX30847.1]
GT2 (8): FO457_00935 [QEX30299.1]; FO457_00930 [QEX30298.1]; FO457_11955 (PgaC) [QEX32335.1]; FO457_12730 [QEX32477.1]; FO457_10690 [QEX32115.1]; FO457_10035 [QEX31989.1]; FO457_09725 [QEX31930.1]; FO457_10010 [QEX31984.1]
GT4 (7): FO457_01520 [QEX30415.1]; FO457_00640 [QEX30240.1]; FO457_01120 [QEX30336.1]; FO457_00655 [QEX30243.1]; FO457_02335 [QEX30566.1]; FO457_10015 [QEX31985.1]; FO457_06420 (BshA) [QEX31302.1]
GT26 (1): FO457_10065 [QEX31995.1]
GT28 (2): FO457_06735 [QEX31363.1]; FO457_08425 [QEX31680.1]
GT51 (3): FO457_05175 [QEX31068.1]; FO457_04470 [QEX30967.1]; FO457_06460 [QEX31310.1]
GT119 (2): FO457_07975 [QEX31596.1]; FO457_03885 [QEX30857.1]
CE4 (1): FO457_11945 (IcaB) [QEX32333.1]
CE9 (1): FO457_00310 (NagA) [QEX30177.1]
CBM50 (3): FO457_07435 [QEX31495.1]; FO457_06310 (EbpS) [QEX31281.1]; FO457_09460 [QEX31877.1]
CBM50+CBM50 (1): FO457_09910 [QEX31964.1]
CBM50+CBM50+CBM50 (1): FO457_11340 [QEX32217.1]